Quorum sensing - Sideroxydans sp. CL21
KEGG pathway side02024
Organism: Sideroxydans sp. CL21 (Prokaryotes > Bacteria > Pseudomonadota > Betaproteobacteria)
Genes are placed on KEGG's reference pathway by orthology. The organism may not use every step.
Class: Cellular Processes > Cellular community - prokaryotes

Quorum sensing (QS) is a regulatory system that allows bacteria to share information about cell density and adjust gene expression accordingly. All QS bacteria produce and release chemical signal molecules called autoinducers (AIs) that increase in concentration as a function of cell density. The most commonly studied AIs belong to one of the following three categories: acylated homoserine lactones, also referred to as AI-1, used by Gram-negative bacteria; peptide signals, used by Gram-positive bacteria; and AI-2, used by both Gram-negative and Gram-positive bacteria. QS can be divided into at least 4 steps: production of AIs by the bacterial cell; release of AIs, either actively or passively, into the surrounding environment; recognition of AIs by specific receptors; and leading to changes in gene regulation once they exceed a threshold concentration. The processes controlled by QS include virulence, competence, conjugation, antibiotic production, motility, sporulation, and biofilm formation.

[Genes]
- source:FIG (SIDCL21_1989): ID:fig|6666666.470149.peg.1989 [K07715]
- source:FIG (SIDCL21_0774): ID:fig|6666666.470149.peg.774 [K01995]
- source:FIG (SIDCL21_2165): ID:fig|6666666.470149.peg.2165 [K13816]
- source:FIG (SIDCL21_2090): ID:fig|6666666.470149.peg.2090 [K01897; EC 6.2.1.3]
- source:FIG (SIDCL21_2988): ID:fig|6666666.470149.peg.2988 [K11752; EC 3.5.4.26, 1.1.1.193]
- source:FIG (SIDCL21_1219): ID:fig|6666666.470149.peg.1219 [K18139]
- source:FIG (SIDCL21_1233): ID:fig|6666666.470149.peg.1233 [K02035]
- source:FIG (SIDCL21_1238): ID:fig|6666666.470149.peg.1238 [K02031]
- source:FIG (SIDCL21_2839): ID:fig|6666666.470149.peg.2839 [K03073]
- source:FIG (SIDCL21_2427): ID:fig|6666666.470149.peg.2427 [K03075]
- source:FIG (SIDCL21_2806): ID:fig|6666666.470149.peg.2806 [K03076]
- source:FIG (SIDCL21_3452): ID:fig|6666666.470149.peg.3452 [K03106; EC 3.6.5.4]
